AGORA2 Metakosakonia massiliensis JC163: Others
Organism: Metakosakonia massiliensis JC163
4 reactions and 12 genes.
Reactions are grouped by the subsystem they have in other AGORA2 strains.

1. 2,3-dihydroxybenzoate adenylate synthase, EC 2.7.7.58
   2,3-Dihydroxybenzoate + ATP + H+ → (2,3-Dihydroxybenzoyl)adenylate + Diphosphate  (cytoplasm)
   Genes: Metakosakonia_massiliensis_JC163.RAST.CDS.2102

2. Malonate decarboxylase, EC 4.1.1.89
   Malonate + H+ → Acetate + CO2  (cytoplasm)
   Genes: Metakosakonia_massiliensis_JC163.RAST.CDS.2301 and (Metakosakonia_massiliensis_JC163.RAST.CDS.2297 or Metakosakonia_massiliensis_JC163.RAST.CDS.4102) and unknown gene and (Metakosakonia_massiliensis_JC163.RAST.CDS.4100 or Metakosakonia_massiliensis_JC163.RAST.CDS.2298) and (Metakosakonia_massiliensis_JC163.RAST.CDS.4103 or Metakosakonia_massiliensis_JC163.RAST.CDS.2296) and unknown gene and (Metakosakonia_massiliensis_JC163.RAST.CDS.4104 or Metakosakonia_massiliensis_JC163.RAST.CDS.2295)

3. NADPH protein-disulfide oxidoreductase
   NADP+ + Protein dithiol ⇌ H+ + NADPH + Protein disulfide  (cytoplasm)
   Genes: Metakosakonia_massiliensis_JC163.RAST.CDS.3077

4. Peptide-methionine thioredoxin-disulfide S-oxidoreductase
   H2O + Peptide-L-methionine + Oxidized thioredoxin ⇌ Peptide-L-methionine (R)-S-oxide + Reduced thioredoxin  (cytoplasm)
   Genes: Metakosakonia_massiliensis_JC163.RAST.CDS.1491